Organism: Saccharomyces cerevisiae S288C
Source: YeastCyc 27.5
This pathway was predicted computationally in this organism.

Steps:
1. thiosulfate + hydrogen cyanide => 2 H+ + sulfite + thiocyanate (EC 2.8.1.1)
   enzyme: thiosulfate sulfurtransferase, encoded by TUM1 (YOR251C)
   enzyme: RhoDanese-Like protein, encoded by RDL1 (YOR285W)

Genes (2): TUM1, RDL1

Pathway name: thiosulfate disproportionation III (rhodanese)

Identifier: PWY-5350
Pathway class: Thiosulfate Disproportionation
Evidence: computational
